70348.3 (emmamglass/ProbioticsAndWomensHealth): Metabolism of xenobiotics by cytochrome P450
Organism: Acinetobacter dispersus
20 reactions and 23 genes.
The model file names no subsystems; reactions are grouped by the subsystem or pathway that their identifiers have in BiGG, VMH, KEGG or MetaCyc, so a group may be only a fragment of its pathway.
Gene identifiers with a prefix, such as hsi:BOX17_13615, appear to be sequence matches in KEGG and can belong to other species.

- 2,3-Epoxyaflatoxin B1 + GSH ⇌ Aflatoxin B1exo-8,9-epoxide-GSH in the cytosol. glutathione-S-transferase (EC 2.5.1.18), encoded by hsi:BOX17_13615 or ads:FPL17_15005 or ads:FPL17_09350 or toq:HCG51_03940 or ads:FPL17_03245 or ppul:RO07_15640 or ads:FPL17_10670 or rei:IE4771_CH02449 or hoh:Hoch_1299 or ads:FPL17_13550 or ads:FPL17_12165 or thi:THI_2919 or rsm:CMR15_20106 or ads:FPL17_06565 or ads:FPL17_07015.
- 2,2-Dichlorooxirane + GSH ⇌ 2-(S-Glutathionyl)acetyl chloride + Cl- + H+ in the cytosol. 1,1-Dichloroethylene-Epoxide:Glutathione S-(Chloroepoxyethyl)Transferase [2-(S-Glutathionyl)Acetyl-Chloride-Forming] (EC 2.5.1.18), encoded by hsi:BOX17_13615 or ads:FPL17_15005 or ads:FPL17_09350 or toq:HCG51_03940 or ads:FPL17_03245 or ppul:RO07_15640 or ads:FPL17_10670 or rei:IE4771_CH02449 or hoh:Hoch_1299 or ads:FPL17_13550 or ads:FPL17_12165 or thi:THI_2919 or rsm:CMR15_20106 or ads:FPL17_06565 or ads:FPL17_07015.
- TCE + GSH ⇌ DCVG + H+ + Cl- in the cytosol. Trichloroethene:Glutathione S-(1,2-Dichlorovinyl)Transferase (EC 2.5.1.18), encoded by hsi:BOX17_13615 or ads:FPL17_15005 or ads:FPL17_09350 or toq:HCG51_03940 or ads:FPL17_03245 or ppul:RO07_15640 or ads:FPL17_10670 or rei:IE4771_CH02449 or hoh:Hoch_1299 or ads:FPL17_13550 or ads:FPL17_12165 or thi:THI_2919 or rsm:CMR15_20106 or ads:FPL17_06565 or ads:FPL17_07015.
- GSH + 2-(S-Glutathionyl)acetyl chloride ⇌ 2-(S-Glutathionyl)acetyl glutathione + H+ + Cl- in the cytosol. 2-(S-Glutathionyl)Acetyl-Chloride:Glutathione 2-(S-Glutathionyl)Acetyltransferase (EC 2.5.1.18), encoded by hsi:BOX17_13615 or ads:FPL17_15005 or ads:FPL17_09350 or toq:HCG51_03940 or ads:FPL17_03245 or ppul:RO07_15640 or ads:FPL17_10670 or rei:IE4771_CH02449 or hoh:Hoch_1299 or ads:FPL17_13550 or ads:FPL17_12165 or thi:THI_2919 or rsm:CMR15_20106 or ads:FPL17_06565 or ads:FPL17_07015.
- Chloroacetyl chloride + GSH ⇌ S-(2-Chloroacetyl)glutathione + H+ + Cl- in the cytosol. Chloroacetyl-Chloride:Glutathione S-Chloroacetyltransferase (EC 2.5.1.18), encoded by hsi:BOX17_13615 or ads:FPL17_15005 or ads:FPL17_09350 or toq:HCG51_03940 or ads:FPL17_03245 or ppul:RO07_15640 or ads:FPL17_10670 or rei:IE4771_CH02449 or hoh:Hoch_1299 or ads:FPL17_13550 or ads:FPL17_12165 or thi:THI_2919 or rsm:CMR15_20106 or ads:FPL17_06565 or ads:FPL17_07015.
- 1-Nitronaphthalene-5,6-oxide + GSH ⇌ 1-Nitro-5-hydroxy-6-glutathionyl-5,6-dihydronaphthalene in the cytosol. 1-Nitro-5-Hydroxy-6-Glutathionyl-5,6-Dihydronaphthalene Glutathione-Lyase (Epoxide-Forming) (EC 2.5.1.18), encoded by hsi:BOX17_13615 or ads:FPL17_15005 or ads:FPL17_09350 or toq:HCG51_03940 or ads:FPL17_03245 or ppul:RO07_15640 or ads:FPL17_10670 or rei:IE4771_CH02449 or hoh:Hoch_1299 or ads:FPL17_13550 or ads:FPL17_12165 or thi:THI_2919 or rsm:CMR15_20106 or ads:FPL17_06565 or ads:FPL17_07015.
- 1-Nitronaphthalene-7,8-oxide + GSH ⇌ 1-Nitro-7-hydroxy-8-glutathionyl-7,8-dihydronaphthalene in the cytosol. 1-Nitro-7-Hydroxy-8-Glutathionyl-7,8-Dihydronaphthalene Glutathione-Lyase (Epoxide-Forming) (EC 2.5.1.18), encoded by hsi:BOX17_13615 or ads:FPL17_15005 or ads:FPL17_09350 or toq:HCG51_03940 or ads:FPL17_03245 or ppul:RO07_15640 or ads:FPL17_10670 or rei:IE4771_CH02449 or hoh:Hoch_1299 or ads:FPL17_13550 or ads:FPL17_12165 or thi:THI_2919 or rsm:CMR15_20106 or ads:FPL17_06565 or ads:FPL17_07015.
- Bromobenzene-2,3-oxide + GSH ⇌ 2,3-Dihydro-2-S-glutathionyl-3-hydroxy bromobenzene in the cytosol. 2,3-Dihydro-2-S-Glutathionyl-3-Hydroxy Bromobenzene Glutathione-Lyase (Epoxide-Forming) (EC 2.5.1.18), encoded by hsi:BOX17_13615 or ads:FPL17_15005 or ads:FPL17_09350 or toq:HCG51_03940 or ads:FPL17_03245 or ppul:RO07_15640 or ads:FPL17_10670 or rei:IE4771_CH02449 or hoh:Hoch_1299 or ads:FPL17_13550 or ads:FPL17_12165 or thi:THI_2919 or rsm:CMR15_20106 or ads:FPL17_06565 or ads:FPL17_07015.
- Benzo[a]pyrene-cis-7,8-dihydrodiol + GSH ⇌ 7,8-Dihydro-7-hydroxy-8-S-glutathionyl-benzo[a]pyrene + H2O in the cytosol. 7,8-dihydro-7-hydroxy-8-S-glutathionyl-benzo[a]pyrene hydrolase (EC 2.5.1.18), encoded by hsi:BOX17_13615 or ads:FPL17_15005 or ads:FPL17_09350 or toq:HCG51_03940 or ads:FPL17_03245 or ppul:RO07_15640 or ads:FPL17_10670 or rei:IE4771_CH02449 or hoh:Hoch_1299 or ads:FPL17_13550 or ads:FPL17_12165 or thi:THI_2919 or rsm:CMR15_20106 or ads:FPL17_06565 or ads:FPL17_07015.
- (1S,2R)-Naphthalene epoxide + GSH ⇌ (1S)-Hydroxy-(2S)-glutathionyl-1,2-dihydronaphthalene in the cytosol. (1S)-Hydroxy-(2S)-Glutathionyl-1,2-Dihydronaphthalene Glutathione-Lyase (Epoxide-Forming) (EC 2.5.1.18), encoded by hsi:BOX17_13615 or ads:FPL17_15005 or ads:FPL17_09350 or toq:HCG51_03940 or ads:FPL17_03245 or ppul:RO07_15640 or ads:FPL17_10670 or rei:IE4771_CH02449 or hoh:Hoch_1299 or ads:FPL17_13550 or ads:FPL17_12165 or thi:THI_2919 or rsm:CMR15_20106 or ads:FPL17_06565 or ads:FPL17_07015.
- 2,2-Dichloroacetaldehyde + GSH ⇌ S-(2,2-Dichloro-1-hydroxy)ethyl glutathione in the cytosol. S-(2,2-Dichloro-1-Hydroxy)Ethyl-Glutathione 2,2-Dichloroacetaldehyde-Lyase (Glutathione-Forming) (EC 2.5.1.18), encoded by hsi:BOX17_13615 or ads:FPL17_15005 or ads:FPL17_09350 or toq:HCG51_03940 or ads:FPL17_03245 or ppul:RO07_15640 or ads:FPL17_10670 or rei:IE4771_CH02449 or hoh:Hoch_1299 or ads:FPL17_13550 or ads:FPL17_12165 or thi:THI_2919 or rsm:CMR15_20106 or ads:FPL17_06565 or ads:FPL17_07015.
- Benzo[a]pyrene-4,5-oxide + GSH ⇌ 4,5-Dihydro-4-hydroxy-5-S-glutathionyl-benzo[a]pyrene in the cytosol. 4,5-Dihydro-4-Hydroxy-5-S-Glutathionyl-Benzo[A]Pyrene Glutathione-Lyase (Epoxide-Forming) (EC 2.5.1.18), encoded by hsi:BOX17_13615 or ads:FPL17_15005 or ads:FPL17_09350 or toq:HCG51_03940 or ads:FPL17_03245 or ppul:RO07_15640 or ads:FPL17_10670 or rei:IE4771_CH02449 or hoh:Hoch_1299 or ads:FPL17_13550 or ads:FPL17_12165 or thi:THI_2919 or rsm:CMR15_20106 or ads:FPL17_06565 or ads:FPL17_07015.
- 2-Bromoacetaldehyde + GSH ⇌ HBr + S-(Formylmethyl)glutathione + H+ in the cytosol. 2-Bromoacetaldehyde:Glutathione S-(Formylmethyl)Transferase (EC 2.5.1.18), encoded by hsi:BOX17_13615 or ads:FPL17_15005 or ads:FPL17_09350 or toq:HCG51_03940 or ads:FPL17_03245 or ppul:RO07_15640 or ads:FPL17_10670 or rei:IE4771_CH02449 or hoh:Hoch_1299 or ads:FPL17_13550 or ads:FPL17_12165 or thi:THI_2919 or rsm:CMR15_20106 or ads:FPL17_06565 or ads:FPL17_07015.
- 1,2-Dibromoethane + GSH ⇌ Glutathione episulfonium ion + H+ + 2 HBr in the cytosol. 1,2-Dibromoethane:Glutathione Ethylenetransferase (EC 2.5.1.18), encoded by hsi:BOX17_13615 or ads:FPL17_15005 or ads:FPL17_09350 or toq:HCG51_03940 or ads:FPL17_03245 or ppul:RO07_15640 or ads:FPL17_10670 or rei:IE4771_CH02449 or hoh:Hoch_1299 or ads:FPL17_13550 or ads:FPL17_12165 or thi:THI_2919 or rsm:CMR15_20106 or ads:FPL17_06565 or ads:FPL17_07015.
- GSH + (1S,2R)-Naphthalene epoxide ⇌ (1R)-Glutathionyl-(2R)-hydroxy-1,2-dihydronaphthalene in the cytosol. (1R)-Glutathionyl-(2R)-Hydroxy-1,2-Dihydronaphthalene Glutathione-Lyase (Epoxide-Forming) (EC 2.5.1.18), encoded by hsi:BOX17_13615 or ads:FPL17_15005 or ads:FPL17_09350 or toq:HCG51_03940 or ads:FPL17_03245 or ppul:RO07_15640 or ads:FPL17_10670 or rei:IE4771_CH02449 or hoh:Hoch_1299 or ads:FPL17_13550 or ads:FPL17_12165 or thi:THI_2919 or rsm:CMR15_20106 or ads:FPL17_06565 or ads:FPL17_07015.
- Bromobenzene-3,4-oxide + GSH ⇌ 3,4-Dihydro-3-hydroxy-4-S-glutathionyl bromobenzene in the cytosol. 3,4-Dihydro-3-Hydroxy-4-S-Glutathionyl Bromobenzene Glutathione-Lyase (Epoxide-Forming) (EC 2.5.1.18), encoded by hsi:BOX17_13615 or ads:FPL17_15005 or ads:FPL17_09350 or toq:HCG51_03940 or ads:FPL17_03245 or ppul:RO07_15640 or ads:FPL17_10670 or rei:IE4771_CH02449 or hoh:Hoch_1299 or ads:FPL17_13550 or ads:FPL17_12165 or thi:THI_2919 or rsm:CMR15_20106 or ads:FPL17_06565 or ads:FPL17_07015.
- GSH + 1-Nitronaphthalene-5,6-oxide ⇌ 1-Nitro-5-glutathionyl-6-hydroxy-5,6-dihydronaphthalene in the cytosol. 1-Nitro-5-Glutathionyl-6-Hydroxy-5,6-Dihydronaphthalene Glutathione-Lyase (Epoxide-Forming) (EC 2.5.1.18), encoded by hsi:BOX17_13615 or ads:FPL17_15005 or ads:FPL17_09350 or toq:HCG51_03940 or ads:FPL17_03245 or ppul:RO07_15640 or ads:FPL17_10670 or rei:IE4771_CH02449 or hoh:Hoch_1299 or ads:FPL17_13550 or ads:FPL17_12165 or thi:THI_2919 or rsm:CMR15_20106 or ads:FPL17_06565 or ads:FPL17_07015.
- (1R,2S)-Naphthalene epoxide + GSH ⇌ (1R)-Hydroxy-(2R)-glutathionyl-1,2-dihydronaphthalene in the cytosol. (1R)-Hydroxy-(2R)-Glutathionyl-1,2-Dihydronaphthalene Glutathione-Lyase (Epoxide-Forming) (EC 2.5.1.18), encoded by hsi:BOX17_13615 or ads:FPL17_15005 or ads:FPL17_09350 or toq:HCG51_03940 or ads:FPL17_03245 or ppul:RO07_15640 or ads:FPL17_10670 or rei:IE4771_CH02449 or hoh:Hoch_1299 or ads:FPL17_13550 or ads:FPL17_12165 or thi:THI_2919 or rsm:CMR15_20106 or ads:FPL17_06565 or ads:FPL17_07015.
- GSH + 1-Nitronaphthalene-7,8-oxide ⇌ 1-Nitro-7-glutathionyl-8-hydroxy-7,8-dihydronaphthalene in the cytosol. 1-Nitro-7-Glutathionyl-8-Hydroxy-7,8-Dihydronaphthalene Glutathione-Lyase (Epoxide-Forming) (EC 2.5.1.18), encoded by hsi:BOX17_13615 or ads:FPL17_15005 or ads:FPL17_09350 or toq:HCG51_03940 or ads:FPL17_03245 or ppul:RO07_15640 or ads:FPL17_10670 or rei:IE4771_CH02449 or hoh:Hoch_1299 or ads:FPL17_13550 or ads:FPL17_12165 or thi:THI_2919 or rsm:CMR15_20106 or ads:FPL17_06565 or ads:FPL17_07015.
- Chloral hydrate + NADH + H+ ⇌ Trichloroethanol + H2O + NAD in the cytosol. Trichloroethanol:NAD+ oxidoreductase (EC 1.1.1.1), encoded by ads:FPL17_04755 or pca:Pcar_2506 or ads:FPL17_06590 or reh:H16_B1699 or kmi:VW41_22435 or ads:FPL17_18750 or bcf:bcf_17305 or rpa:RPA2018.